Organism: Thermoflexibacter ruber. Proteins placed by automatic annotation (unreviewed entries).

Member: UDP-3-O-(3-hydroxymyristoyl)glucosamine N-acyltransferase (EC 2.3.1.191). Genes: lpxD (SAMN04488541_101235, A0A1I2F3V3)
  a UDP-3-O-[(3R)-3-hydroxyacyl]-alpha-D-glucosamine + a (3R)-hydroxyacyl-[ACP] = a UDP-2-N,3-O-bis[(3R)-3-hydroxyacyl]-alpha-D-glucosamine + holo-[ACP] + H(+) [RHEA:53836]

Pathway: LPS lipid A biosynthesis (bacterial outer membrane biogenesis) in Thermoflexibacter ruber.
